Organism: Klugiella xanthotipulae. Proteins placed by automatic annotation (unreviewed entries).

Sub-pathway: L-homocysteine from S-adenosyl-L-homocysteine
Step 1 of 1: adenosylhomocysteinase (EC 3.13.2.1). Genes: ahcY (FB466_1642, A0A543HYM1)
  S-adenosyl-L-homocysteine + H2O = L-homocysteine + adenosine [RHEA:21708]

Pathway: L-homocysteine biosynthesis (amino-acid biosynthesis) in Klugiella xanthotipulae.
